A KEGG organism pathway
Organism: Zymomonas mobilis subsp. mobilis CP4 = NRRL B-14023 (Prokaryotes > Bacteria > Alphaproteobacteria > Zymomonas)
The steps and any description are KEGG's general ones. This genome's genes are matched to them by orthology.

## Reactions
  L-Leucine <=> 4-Methyl-2-oxopentanoate. L-Leucine + 2-Oxoglutarate <=> 4-Methyl-2-oxopentanoate + L-Glutamate (R01090, EC 2.6.1.42). Catalysed by branched-chain amino acid aminotransferase: ZCP4_0402, ZCP4_1124.
  Enzyme N6-(dihydrolipoyl)lysine => Enzyme N6-(lipoyl)lysine. Enzyme N6-(dihydrolipoyl)lysine + NAD+ <=> Enzyme N6-(lipoyl)lysine + NADH + H+ (R07618, EC 1.8.1.4). Catalysed by dihydrolipoyl dehydrogenase: ZCP4_0771.
  3-Methylbutanoyl-CoA => 3-Methylcrotonyl-CoA. 3-Methylbutanoyl-CoA + FAD <=> 3-Methylcrotonyl-CoA + FADH2 (R04095, EC 1.3.8.7). Catalysed by acyl-CoA dehydrogenase: ZCP4_0798.
  (S)-2-Methylbutanoyl-CoA => 2-Methylbut-2-enoyl-CoA. (S)-2-Methylbutanoyl-CoA + Acceptor <=> 2-Methylbut-2-enoyl-CoA + Reduced acceptor (R03172, EC 1.3.8.7). Catalysed by acyl-CoA dehydrogenase: ZCP4_0798.
  2-Methylpropanoyl-CoA => 2-Methylprop-2-enoyl-CoA. 2-Methylpropanoyl-CoA + Acceptor <=> 2-Methylprop-2-enoyl-CoA + Reduced acceptor (R02661, EC 1.3.8.7). Catalysed by acyl-CoA dehydrogenase: ZCP4_0798.
  L-Valine <=> 3-Methyl-2-oxobutanoic acid. L-Valine + 2-Oxoglutarate <=> 3-Methyl-2-oxobutanoic acid + L-Glutamate (R01214, EC 2.6.1.42). Catalysed by branched-chain amino acid aminotransferase: ZCP4_0402, ZCP4_1124.
  L-Isoleucine <=> (S)-3-Methyl-2-oxopentanoic acid. L-Isoleucine + 2-Oxoglutarate <=> (S)-3-Methyl-2-oxopentanoic acid + L-Glutamate (R02199, EC 2.6.1.42). Catalysed by branched-chain amino acid aminotransferase: ZCP4_0402, ZCP4_1124.

Name of this pathway: Valine, leucine and isoleucine degradation - Zymomonas mobilis subsp. mobilis CP4 = NRRL B-14023
KEGG pathway zmi00280
Class: Metabolism > Amino acid metabolism
